Nitrate reduction (assimilation) in Agromyces cerinus subsp. cerinus

Class: Nitrogen metabolism. Proteins placed by automatic annotation (unreviewed entries).

Member: assimilatory sulfite reductase (ferredoxin) (EC 1.8.7.1). Genes: SAMN05443544_0474 (A0A1N6DMM1)
  hydrogen sulfide + 6 oxidized [2Fe-2S]-[ferredoxin] + 3 H2O = sulfite + 6 reduced [2Fe-2S]-[ferredoxin] + 7 H(+) [RHEA:23132]
